A KEGG organism pathway
Organism: Treponema parvum (Prokaryotes > Bacteria > Spirochaetota > Treponema)
Derived from the reference map by orthology, which does not show that the pathway is active here.

[Reaction sequence 1]
(1) D-Glucuronate <=> D-Fructuronate (R01482, EC 5.3.1.12). Catalysed by glucuronate isomerase: uxaC (HRQ91_04495), uxaC (HRQ91_04940).
(2) D-Fructuronate <=> D-Mannonate. D-Mannonate + NAD+ <=> D-Fructuronate + NADH + H+ (R02454, EC 1.1.1.57). Catalysed by fructuronate reductase: HRQ91_00175, HRQ91_01315.
(3) D-Mannonate <=> 2-Dehydro-3-deoxy-D-gluconate. D-Mannonate <=> 2-Dehydro-3-deoxy-D-gluconate + H2O (R05606, EC 4.2.1.8). Catalysed by mannonate dehydratase: uxuA (HRQ91_11105), HRQ91_04970.
(4) 2-Dehydro-3-deoxy-D-gluconate <=> 2-Dehydro-3-deoxy-6-phospho-D-gluconate. ATP + 2-Dehydro-3-deoxy-D-gluconate <=> ADP + 2-Dehydro-3-deoxy-6-phospho-D-gluconate (R01541, EC 2.7.1.45). Catalysed by 2-dehydro-3-deoxygluconokinase: HRQ91_03500, HRQ91_10765.
(5) 2-Dehydro-3-deoxy-6-phospho-D-gluconate <=> Pyruvate + D-Glyceraldehyde 3-phosphate. 2-Dehydro-3-deoxy-6-phospho-D-gluconate <=> D-Glyceraldehyde 3-phosphate + Pyruvate (R05605, EC 4.1.2.14). Catalysed by 2-dehydro-3-deoxyphosphogluconate aldolase / (4S)-4-hydroxy-2-oxoglutarate aldolase: HRQ91_02700, eda (HRQ91_03900), eda (HRQ91_09820).

[Reaction sequence 2]
(1) D-Galacturonate <=> D-Tagaturonate (R01983, EC 5.3.1.12). Catalysed by glucuronate isomerase: uxaC.
(2) D-Tagaturonate => D-Altronate. D-Altronate + NAD+ <=> D-Tagaturonate + NADH + H+ (R02555, EC 1.1.1.58). Catalysed by tagaturonate reductase: HRQ91_10325.
(3) D-Altronate => 2-Dehydro-3-deoxy-D-gluconate. D-Altronate <=> 2-Dehydro-3-deoxy-D-gluconate + H2O (R01540, EC 4.2.1.7). Catalysed by altronate hydrolase: HRQ91_10320.
(4) 2-Dehydro-3-deoxy-D-gluconate <=> 2-Dehydro-3-deoxy-6-phospho-D-gluconate. Reaction R01541 (HRQ91_03500, HRQ91_10765), as in step 4 of reaction sequence 1.
(5) 2-Dehydro-3-deoxy-6-phospho-D-gluconate <=> Pyruvate + D-Glyceraldehyde 3-phosphate. Reaction R05605 (HRQ91_02700, eda), as in step 5 of reaction sequence 1.

[Further reactions]
- UDP-glucose <=> UDP-glucuronate. UDP-glucose + H2O + 2 NAD+ <=> UDP-glucuronate + 2 NADH + 2 H+ (R00286, EC 1.1.1.22). Catalysed by UDPglucose 6-dehydrogenase: HRQ91_06140.
- beta-D-Glucuronoside => D-Glucuronate. H2O + beta-D-Glucuronoside <=> D-Glucuronate + Alcohol (R01478, EC 3.2.1.31). Catalysed by beta-glucuronidase: HRQ91_10715.
- D-Xylulose <=> D-Xylulose 5-phosphate. ATP + D-Xylulose <=> ADP + D-Xylulose 5-phosphate (R01639, EC 2.7.1.17). Catalysed by xylulokinase: xylB (HRQ91_09570).
- Pectin => Pectate. Pectin + n H2O <=> n Methanol + Pectate (R02362, EC 3.1.1.11). Catalysed by pectinesterase: HRQ91_10670.
- Digalacturonate => D-Galacturonate. Digalacturonate + H2O <=> 2 D-Galacturonate (R07413, EC 3.2.1.67). Catalysed by galacturan 1,4-alpha-galacturonidase: HRQ91_05835.
- 3-Dehydro-L-gulonate <=> (4R,5S)-4,5,6-Trihydroxy-2,3-dioxohexanoate. 3-Dehydro-L-gulonate + NAD+ <=> (4R,5S)-4,5,6-Trihydroxy-2,3-dioxohexanoate + NADH + H+ (R02637, EC 1.1.1.130). Catalysed by 3-dehydro-L-gulonate 2-dehydrogenase: yiaK (HRQ91_07735).
- 3-Dehydro-L-gulonate <=> (4R,5S)-4,5,6-Trihydroxy-2,3-dioxohexanoate. 3-Dehydro-L-gulonate + NADP+ <=> (4R,5S)-4,5,6-Trihydroxy-2,3-dioxohexanoate + NADPH + H+ (R02639, EC 1.1.1.130). Catalysed by 3-dehydro-L-gulonate 2-dehydrogenase: yiaK.
- 3-Dehydro-L-gulonate => 3-Dehydro-L-gulonate 6-phosphate. 3-Dehydro-L-gulonate + ATP <=> 3-Dehydro-L-gulonate 6-phosphate + ADP (R07127, EC 2.7.1.53). Catalysed by L-xylulokinase: HRQ91_07345.
- L-Xylulose <=> L-Xylulose 5-phosphate. ATP + L-Xylulose <=> ADP + L-Xylulose 5-phosphate (R01901, EC 2.7.1.53). Catalysed by L-xylulokinase: HRQ91_07345.
- L-Xylulose <=> L-Xylulose 1-phosphate. ATP + L-Xylulose <=> ADP + L-Xylulose 1-phosphate (R01902, EC 2.7.1.5). Catalysed by rhamnulokinase: HRQ91_05675, HRQ91_07145.
- L-Xylulose 1-phosphate <=> Glycerone phosphate + Glycolaldehyde (R01785, EC 4.1.2.19). Catalysed by rhamnulose-1-phosphate aldolase: rhaD (HRQ91_06955).
- D-Xylose <=> D-Xylulose (R01432, EC 5.3.1.5). Catalysed by xylose isomerase: xylA (HRQ91_09575).
- D-Xylono-1,4-lactone => D-Xylonate. D-Xylono-1,4-lactone + H2O <=> D-Xylonate (R02428, EC 3.1.1.68). Catalysed by D-xylono/L-arabinono-1,4-lactonase: HRQ91_05970.
- 5-Dehydro-4-deoxy-D-glucuronate <=> (4S)-4,6-Dihydroxy-2,5-dioxohexanoate (R04383, EC 5.3.1.17). Catalysed by 4-deoxy-L-threo-5-hexosulose-uronate ketol-isomerase: kduI (HRQ91_10005).
- 4-Deoxy-L-threo-hex-4-enopyranuronate <=> 5-Dehydro-4-deoxy-D-glucuronate (R13196, EC 4.2.99.25). Catalysed by unsaturated pyranuronate lyase: HRQ91_00680.
- 2-Dehydro-3-deoxy-D-gluconate <=> (4S)-4,6-Dihydroxy-2,5-dioxohexanoate. 2-Dehydro-3-deoxy-D-gluconate + NAD+ <=> (4S)-4,6-Dihydroxy-2,5-dioxohexanoate + NADH + H+ (R01542, EC 1.1.1.127). Catalysed by 2-dehydro-3-deoxy-D-gluconate 5-dehydrogenase: HRQ91_04675.
- D-Ribulose 5-phosphate <=> D-Xylulose 5-phosphate (R01529, EC 5.1.3.1). Catalysed by ribulose-phosphate 3-epimerase: rpe (HRQ91_08560), HRQ91_10425.
- D-Ribulose <=> D-Ribulose 5-phosphate. ATP + D-Ribulose <=> ADP + D-Ribulose 5-phosphate (R01526, EC 2.7.1.16). Catalysed by L-ribulokinase: HRQ91_10410.
- D-Ribulose 1-phosphate <=> Glycerone phosphate + Glycolaldehyde (R12696, EC 4.1.2.17). Catalysed by L-fuculose-phosphate aldolase: HRQ91_05695, HRQ91_07170.
- L-Ribulose <=> L-Ribulose 5-phosphate. ATP + L-Ribulose <=> ADP + L-Ribulose 5-phosphate (R02439, EC 2.7.1.16). Catalysed by L-ribulokinase: HRQ91_10410.
- L-Ribulose 5-phosphate <=> L-Xylulose 5-phosphate (R03244, EC 5.1.3.22). Catalysed by L-ribulose-5-phosphate 3-epimerase: HRQ91_09695.
- L-Ribulose 5-phosphate <=> D-Xylulose 5-phosphate (R05850, EC 5.1.3.4). Catalysed by L-ribulose-5-phosphate 4-epimerase: araD (HRQ91_10185), araD (HRQ91_10415).

Name of this pathway: Pentose and glucuronate interconversions - Treponema parvum
KEGG pathway tpav00040
Class: Metabolism > Carbohydrate metabolism

[Modules complete in this genome]
- Glucuronate degradation, glucuronate => pyruvate + glyceraldehyde-3P (M00061)
- Galacturonate degradation, bacteria, galacturonate => pyruvate + glyceraldehyde-3P (M00631)
